RHOB GTPase cycle

Organism: Gallus gallus
Source: Reactome R-GGA-9013026

Inferred computationally, by protein orthology, from the curated human pathway; names of forms and residue numbers follow that pathway's proteins.

Part of: RHO GTPase cycle

References, PMID: 29385717, 16329046, 27875099, 11905808, 27676292, 22539766

Steps, following the curated links (steps without a link are placed after those that make their inputs):

(1) RHOB GEFs activate RHOB
Inputs: GTP [cytosol] + RHOB:GDP [plasma membrane]
Outputs: RHOB:GTP [plasma membrane] + GDP [cytosol]
Catalysed by: RHOB GEFs [cytosol], guanyl-nucleotide exchange factor activity
Where:
  RHOB:GDP = complex of cRhoB, GDP
  RHOB:GTP = complex of cRhoB, GTP
  RHOB GEFs = any of AKAP13, A0A8V0WZG3, ARHGEF3, ARHGEF5, ARHGEF10, ARHGEF10L, ARHGEF11, ARHGEF12, ARHGEF28, ECT2, MCF2, MCF2L, NET1, PREX1, VAV2
References, PMID: 16896804, 21454492, 16917499, 18802007, 23255595, 9822605, 19713215, 22673745, 22911862, 7721814, 21373644, 16112081, 12221096
Followed by: step 2, step 6, step 4

(2) RHOB GAPs stimulate RHOB GTPase activity
Inputs: RHOB:GTP [plasma membrane] + H2O [cytosol]
Outputs: Pi [cytosol] + RHOB:GDP [plasma membrane]
Catalysed by: RHOB GAPs [cytosol], GTPase activator activity
Where:
  RHOB GAPs = any of ABR, ARHGAP1, ARHGAP5, ARHGAP26, DLC1, MYO9B, STARD13, ARHGAP21, ARHGAP33, ARHGAP35, ARHGAP39, BCR, DEPDC1B, MYO9A, OPHN1, PIK3R1, PIK3R2, RACGAP1, STARD8
References, PMID: 11207612, 31871319, 17932950, 16776779, 27481945, 25673874

(3) GDIs block activation of RHOB
Inputs: RHOB:GDP [plasma membrane] + ARHGDIG [cytosol]
Outputs: RHOB:GDP:RHOB GDIs [cytosol]
Where:
  RHOB:GDP:RHOB GDIs = complex of RHOB:GDP, ARHGDIG
References, PMID: 8939998

(4) RHOB translocates to the endosome membrane
Inputs: RHOB:GTP [plasma membrane]
Outputs: RHOB:GTP [endosome membrane]
References, PMID: 17198702, 12473120, 15944396, 18218625
Followed by: step 5

(5) RHOB binds effectors on endosomes
Inputs: RHOB endosome effectors [cytosol] + RHOB:GTP [endosome membrane]
Outputs: RHOB:GTP:RHOB endosome effectors [endosome membrane]
Where:
  RHOB endosome effectors = any of DIAPH3, RHPN2
  RHOB:GTP:RHOB endosome effectors = complex of RHOB endosome effectors, RHOB:GTP
References, PMID: 17198702, 12473120, 15944396, 18218625

(6) RHOB binds effectors at the plasma membrane
Inputs: RHOB effectors (plasma membrane) [cytosol] + RHOB:GTP [plasma membrane]
Outputs: RHOB:GTP:cytosolic RHOB effectors [plasma membrane]
Where:
  RHOB effectors (plasma membrane) = any of CIT, CIT-3, DAAM1, PKN2, PKN3, ROCK1, ROCK2, RTKN, ANLN, ARHGAP1, BCR, CAV1, PTRF, DEPDC1B, DIAPH3, FLOT2, IQGAP3 dimer, JUP, MCAM, MYO9B, PCDH7, SLK, SNAP23, STOM, TFRC(1-760), TJP2(1-1190), VAMP3, VANGL1
  IQGAP3 dimer = complex of 2 IQGAP3
  RHOB:GTP:cytosolic RHOB effectors = complex of RHOB effectors (plasma membrane), RHOB:GTP
References, PMID: 8662891, 9792683, 31871319, 22992742, 24128008, 20101212, 8543060, 8816443, 18218625

Participating genes (60): A0A8V0WZG3, ABR, AKAP13, ANLN, ARHGAP1, ARHGAP21, ARHGAP26, ARHGAP33, ARHGAP35, ARHGAP39, ARHGAP5, ARHGDIG, ARHGEF10, ARHGEF10L, ARHGEF11, ARHGEF12, ARHGEF28, ARHGEF3, ARHGEF5, BCR, CAV1, CIT, DAAM1, DEPDC1B, DIAPH3, DLC1, ECT2, FLOT2, IQGAP3, JUP, MCAM, MCF2, MCF2L, MYO9A, MYO9B, NET1, OPHN1, PCDH7, PIK3R1, PIK3R2, PKN2, PKN3, PREX1, PTRF, RACGAP1, RHPN2, ROCK1, ROCK2, RTKN, SLK, SNAP23, STARD13, STARD8, STOM, TFRC, TJP2, VAMP3, VANGL1, VAV2, cRhoB